# Cell cycle organisation > organelle division > mitochondrion and peroxisome division > peroxisomal fission factor (PEX11)

Organism: Gossypium hirsutum
Source: MapMan bin assignment (PLAZA 5.0)

Genes assigned to this bin (8):
- Gohir.D05G199200
- Gohir.D11G089300
- Gohir.D07G045600
- Gohir.A07G144200
- Gohir.A05G196101
- Gohir.D07G150100
- Gohir.A07G041500
- Gohir.A11G085200

Identifier: 13.6.2.5
Parent bin: Cell cycle organisation > organelle division > mitochondrion and peroxisome division
